One subsystem of AGORA2 Lactobacillus ruminis ERR2221355, a genome-scale metabolic model of Lactobacillus ruminis ERR2221355, version 2.01: 48 reactions and 23 genes.
Reactions are grouped by the subsystem they have in other AGORA2 strains.

1. CDP-glycerol polyglycerophosphate glycerophosphotransferase
   N-Acetyl-beta-D-mannosaminyl-1,4-N-acetyl-D- glucosaminyldiphosphoundecaprenol + 45 CDPglycerol <=> 45 CMP + 45 H+ + Prenol-45n teichoic acid  (cytoplasm)

2. D-alanine-polyphosphoribitol ligase
   45 D-alanine + 45 ATP + Prenol-45n teichoic acid => 45 AMP + 45 H2O + 45 Diphosphate + Prenol-45n teichoic acid-alanine substituted  (cytoplasm)
   Genes: ERR2221355.contigs.RAST.CDS.591 and ERR2221355.contigs.RAST.CDS.592 and ERR2221355.contigs.RAST.CDS.593 and ERR2221355.contigs.RAST.CDS.590

3. Teichoic acid D-alanine substituted export
   Peptidoglycan polymer (n-1 subunits) + Prenol-45n teichoic acid-alanine substituted <=> glycerol teichoic acid (n=45), linked, D-ala substituted + Undecaprenyl phosphate  (cytoplasm)

4. UDP-N-acetylglucosamine:undecaprenylphosphate N-acetylglucosamine -1-phosphate transferase, EC 2.7.8.33
   UDP-N-acetyl-alpha-D-glucosamine(2-) + Undecaprenyl phosphate => UMP + Undecaprenyl diphospho N-acetyl-glucosamine  (cytoplasm)
   Genes: ERR2221355.contigs.RAST.CDS.1653

5. Minor teichoic acid synthesis (n=30)
   H2O + 30 UDP-N-acetyl-D-galactosamine(2-) + 30 UDPglucose <=> minor teichoic acid (acetylgalactosamine glucose phosphate, n=30) + 30 UDP + 30 UMP  (cytoplasm)

6. teichuronic acid n=45 unlinked GalNAc-GlcA repeated
   45 UDP-N-acetyl-D-galactosamine(2-) + 45 UDP-D-glucuronate <=> 45 H+ + teichuronic acid (GlcA + GalNac, 45 repeating unit) + 45 UDP + 45 UMP  (cytoplasm)
   Genes: unknown genes and ERR2221355.contigs.RAST.CDS.1206

7. phospho-N-acetylmuramoyl-pentapeptide-transferase (gamma-glutamate), EC 2.7.8.13
   UDP-N-acetylmuramoyl-L-alanyl-gamma-D-glutamyl-L-lysyl-D-alanyl-D-alanine + Undecaprenyl phosphate => Undecaprenyl-diphospho-N-acetylmuramoyl-L-alanyl-gamma-D-glutamyl-L-lysyl-D-alanyl-D-alanine + UMP  (cytoplasm)
   Genes: ERR2221355.contigs.RAST.CDS.2016

8. UDP-N-acetylglucosamine-N-acetylmuramyl-(pentapeptide)pyrophosphoryl-undecaprenol N-acetylglucosamine transferase, EC 2.4.1.227
   Undecaprenyl-diphospho-N-acetylmuramoyl-L-alanyl-gamma-D-glutamyl-L-lysyl-D-alanyl-D-alanine + UDP-N-acetyl-alpha-D-glucosamine(2-) => H+ + Undecaprenyl-diphospho-N-acetylmuramoyl-(N-acetylglucosamine)-L-alanyl-gamma-D-glutamyl-L-lysyl-D-alanyl-D-alanine + UDP  (cytoplasm)
   Genes: ERR2221355.contigs.RAST.CDS.2014

9. glutamine synthetase (uaaGgla), EC 6.3.1.2
   ATP + Ammonium + Undecaprenyl-diphospho-N-acetylmuramoyl-(N-acetylglucosamine)-L-alanyl-gamma-D-glutamyl-L-lysyl-D-alanyl-D-alanine => ADP + H+ + phosphate + Undecaprenyl-diphospho-N-acetylmuramoyl-(N-acetylglucosamine)-L-alanyl-D-isoglutaminyl-L-lysyl-D-alanyl-D-alanine  (cytoplasm)
   Genes: ERR2221355.contigs.RAST.CDS.1947

10. phospho-N-acetylmuramoyl-pentapeptide-transferase (meso-2,6-diaminopimelate), EC 2.7.8.13
   Undecaprenyl phosphate + UDP-N-acetylmuramoyl-L-alanyl-D-glutamyl-meso-2,6-diaminopimeloyl-D-alanyl-D-alanine => Undecaprenyl-diphospho-N-acetylmuramoyl-L-alanyl-D-glutamyl-meso-2,6-diaminopimeloyl-D-alanyl-D-alanine + UMP  (cytoplasm)
   Genes: ERR2221355.contigs.RAST.CDS.2016

11. UDP-N-acetylglucosamine-N-acetylmuramyl-(pentapeptide)pyrophosphoryl-undecaprenol N-acetylglucosamine transferase, EC 2.4.1.227
   UDP-N-acetyl-alpha-D-glucosamine(2-) + Undecaprenyl-diphospho-N-acetylmuramoyl-L-alanyl-D-glutamyl-meso-2,6-diaminopimeloyl-D-alanyl-D-alanine => H+ + Undecaprenyl-diphospho-N-acetylmuramoyl-(N-acetylglucosamine)-L-ala-D-glu-meso-2,6-diaminopimeloyl-D-ala-D-ala + UDP  (cytoplasm)
   Genes: ERR2221355.contigs.RAST.CDS.2014

12. glutamine synthetase (uaagmda), EC 6.3.1.2
   ATP + Ammonium + Undecaprenyl-diphospho-N-acetylmuramoyl-(N-acetylglucosamine)-L-ala-D-glu-meso-2,6-diaminopimeloyl-D-ala-D-ala => ADP + H+ + phosphate + Undecaprenyl-diphospho-N-acetylmuramoyl-(N-acetylglucosamine)-L-alanyl-D-glutaminyl-meso-2,6-diaminopimeloyl-D-alanyl-D-alanine  (cytoplasm)
   Genes: ERR2221355.contigs.RAST.CDS.1947

13. Peptidoglycan subunit synthesis
   Peptidoglycan polymer (n-1 subunits) + H+ + Undecaprenyl-diphospho-N-acetylmuramoyl-(N-acetylglucosamine)-L-ala-D-glu-meso-2,6-diaminopimeloyl-D-ala-D-ala => Peptidoglycan polymer (n subunits) + CO2 + Undecaprenyl diphosphate  (cytoplasm)
   Genes: ERR2221355.contigs.RAST.CDS.2140 or ERR2221355.contigs.RAST.CDS.1155

14. undecaprenyl-diphosphatase, EC 3.6.1.27
   H2O + Undecaprenyl diphosphate => H+ + phosphate + Undecaprenyl phosphate  (cytoplasm)
   Genes: ERR2221355.contigs.RAST.CDS.1573

15. Teichoic acid glucose substituted export
   Peptidoglycan polymer (n-1 subunits) + Prenol-45n teichoic acid-glucose substituted <=> glycerol teichoic acid (n=45), linked, glucose substituted + Undecaprenyl phosphate  (cytoplasm)

16. Teichoic acid unsubstituted export
   Peptidoglycan polymer (n-1 subunits) + Prenol-45n teichoic acid <=> glycerol teichoic acid (n=45), linked, unsubstituted + Undecaprenyl phosphate  (cytoplasm)

17. Polyglycerol-phosphate alpha-glucosyltransferase
   Prenol-45n teichoic acid + 45 UDPglucose <=> 45 H+ + Prenol-45n teichoic acid-glucose substituted + 45 UDP  (cytoplasm)

18. glucosamine-1-phosphate N-acetyltransferase, EC 2.3.1.157
   Acetyl-CoA + D-Glucosamine 1-phosphate => N-Acetyl-D-glucosamine 1-phosphate + CoA + H+  (cytoplasm)
   Genes: ERR2221355.contigs.RAST.CDS.2202 and ERR2221355.contigs.RAST.CDS.2202

19. glutamine synthetase (uaaAgld), EC 6.3.1.2
   ATP + Ammonium + Undecaprenyl-diphospho-N-acetylmuramoyl-(N-acetylglucosamine)-L-alanyl-D-glutamyl-L-lysyl-D-alanyl-D-alanine => ADP + H+ + phosphate + Undecaprenyl-diphospho-N-acetylmuramoyl-(N-acetylglucosamine)-L-alanyl-D-glutaminyl-L-lysyl-D-alanyl-D-alanine  (cytoplasm)
   Genes: ERR2221355.contigs.RAST.CDS.1947

20. Hexadecanoyl(palmitoyl)-glycerol-3-phosphate O-acyltransferase
   Glycerol 3-phosphate + fa6coa,Iso-C16:0 CoA Isohexadecanoyl-CoA <=> 1-hexadecanoyl-sn-glycerol 3-phosphate + CoA  (cytoplasm)
   Genes: ERR2221355.contigs.RAST.CDS.1928 and ERR2221355.contigs.RAST.CDS.2091

21. phosphoglucosamine mutase, EC 5.4.2.10
   D-Glucosamine 1-phosphate <=> D-Glucosamine 6-phosphate  (cytoplasm)
   Genes: ERR2221355.contigs.RAST.CDS.1671 or ERR2221355.contigs.RAST.CDS.2239

22. Stearoyl-glycerol-3-phosphate O-acyltransferase
   Glycerol 3-phosphate + Stearoyl-CoA (n-C18:0CoA) => 1-octadecanoyl-sn-glycerol 3-phosphate + CoA  (cytoplasm)
   Genes: ERR2221355.contigs.RAST.CDS.2091 and ERR2221355.contigs.RAST.CDS.1928

23. Tetradecanoyl-CoA(myristoyl)-glycerol-3-phosphate O-acyltransferase
   Glycerol 3-phosphate + Tetradecanoyl-CoA (n-C14:0CoA) <=> 1-tetradecanoyl-sn-glycerol 3-phosphate + CoA  (cytoplasm)
   Genes: ERR2221355.contigs.RAST.CDS.1928 and ERR2221355.contigs.RAST.CDS.2091

24. DTDP-4-Dehydrorhamnose 3, 5-Epimerase, EC 5.1.3.13
   dTDP-4-dehydro-6-deoxy-alpha-D-glucose(2-) => dTDP-4-dehydro-6-deoxy-L-mannose(2-)  (cytoplasm)
   Genes: ERR2221355.contigs.RAST.CDS.1180

25. Myristoyl-lipoteichoic acid synthesis n=24 unlinked D-alanine substituted
   24 D-alanine + 24 ATP + Myristoyllipoteichoic acid (n=24), linked, unsubstituted => 24 AMP + 24 H2O + Myristoyllipoteichoic acid (n=24), linked, D-alanine substituted + 24 Diphosphate  (cytoplasm)
   Genes: ERR2221355.contigs.RAST.CDS.590

26. Palmitoyl-lipoteichoic acid synthesis n=24 unlinked D-alanine substituted
   24 D-alanine + 24 ATP + Palmitoyllipoteichoic acid (n=24), linked, unsubstituted => 24 AMP + 24 H2O + Palmitoyllipoteichoic acid (n=24), linked, D-alanine substituted + 24 Diphosphate  (cytoplasm)
   Genes: ERR2221355.contigs.RAST.CDS.590

27. Stearoyl-lipoteichoic acid synthesis n=24 unlinked D-alanine substituted
   24 D-alanine + 24 ATP + Stearoyllipoteichoic acid (n=24), linked, unsubstituted => 24 AMP + 24 H2O + 24 Diphosphate + Stearoyllipoteichoic acid (n=24), linked, D-alanine substituted  (cytoplasm)
   Genes: ERR2221355.contigs.RAST.CDS.590

28. Anteisopentadecanoyl-lipoteichoic acid synthesis n=24 unlinked D-alanine substituted
   Anteisopentadecanoyllipoteichoic acid (n=24), linked, unsubstituted + 24 D-alanine + 24 ATP => Anteisopentadecanoyllipoteichoic acid (n=24), linked, D-alanine substituted + 24 AMP + 24 H2O + 24 Diphosphate  (cytoplasm)
   Genes: ERR2221355.contigs.RAST.CDS.590

29. Anteisoheptadecanoyl-lipoteichoic acid synthesis n=24 unlinked D-alanine substituted
   Anteisoheptadecanoyllipoteichoic acid (n=24), linked, unsubstituted + 24 D-alanine + 24 ATP => Anteisoheptadecanoyllipoteichoic acid (n=24), linked, D-alanine substituted + 24 AMP + 24 H2O + 24 Diphosphate  (cytoplasm)
   Genes: ERR2221355.contigs.RAST.CDS.590

30. Isotetradecanoyl-lipoteichoic acid synthesis n=24 unlinked D-alanine substituted
   24 D-alanine + 24 ATP + Isotetradecanoyllipoteichoic acid (n=24), linked, unsubstituted => 24 AMP + 24 H2O + Isotetradecanoyllipoteichoic acid (n=24), linked, D-alanine substituted + 24 Diphosphate  (cytoplasm)
   Genes: ERR2221355.contigs.RAST.CDS.590

31. Isopentadecanoyl-lipoteichoic acid synthesis n=24 unlinked D-alanine substituted
   24 D-alanine + 24 ATP + Isopentadecanoyllipoteichoic acid (n=24), linked, unsubstituted => 24 AMP + 24 H2O + Isopentadecanoyllipoteichoic acid (n=24), linked, D-alanine substituted + 24 Diphosphate  (cytoplasm)
   Genes: ERR2221355.contigs.RAST.CDS.590

32. Isohexadecanoyl-lipoteichoic acid synthesis n=24 unlinked D-alanine substituted
   24 D-alanine + 24 ATP + Isohexadecanoyllipoteichoic acid (n=24), linked, unsubstituted => 24 AMP + 24 H2O + Isohexadecanoyllipoteichoic acid (n=24), linked, D-alanine substituted + 24 Diphosphate  (cytoplasm)
   Genes: ERR2221355.contigs.RAST.CDS.590

33. Isoheptadecanoyl-lipoteichoic acid synthesis n=24 unlinked D-alanine substituted
   24 D-alanine + 24 ATP + Isoheptadecanoyllipoteichoic acid (n=24), linked, unsubstituted => 24 AMP + 24 H2O + Isoheptadecanoyllipoteichoic acid (n=24), linked, D-alanine substituted + 24 Diphosphate  (cytoplasm)
   Genes: ERR2221355.contigs.RAST.CDS.590

34. myristoyl-lipoteichoic acid synthesis (n=24), linked, N-acetylglucosamine substituted, EC 2.7.8.-
   Myristoyllipoteichoic acid (n=24), linked, unsubstituted + 24 UDP-N-acetyl-alpha-D-glucosamine(2-) <=> 24 H+ + Myristoyllipoteichoic acid (n=24), linked, N-acetyl-D-glucosamine + 24 UDP  (cytoplasm)
   Genes: ERR2221355.contigs.RAST.CDS.1653

35. palmitoyl-lipoteichoic acid synthesis (n=24), linked, N-acetylglucosamine substituted, EC 2.7.8.-
   Palmitoyllipoteichoic acid (n=24), linked, unsubstituted + 24 UDP-N-acetyl-alpha-D-glucosamine(2-) <=> 24 H+ + Palmitoyllipoteichoic acid (n=24), linked, N-acetyl-D-glucosamine + 24 UDP  (cytoplasm)
   Genes: ERR2221355.contigs.RAST.CDS.1653

36. stearoyl-lipoteichoic acid synthesis (n=24), linked, N-acetylglucosamine substituted, EC 2.7.8.-
   Stearoyllipoteichoic acid (n=24), linked, unsubstituted + 24 UDP-N-acetyl-alpha-D-glucosamine(2-) <=> 24 H+ + Stearoyllipoteichoic acid (n=24), linked, N-acetyl-D-glucosamine + 24 UDP  (cytoplasm)
   Genes: ERR2221355.contigs.RAST.CDS.1653

37. anteisopentadecanoyl-lipoteichoic acid synthesis (n=24), linked, N-acetylglucosamine substituted, EC 2.7.8.-
   Anteisopentadecanoyllipoteichoic acid (n=24), linked, unsubstituted + 24 UDP-N-acetyl-alpha-D-glucosamine(2-) <=> Anteisopentadecanoyllipoteichoic acid (n=24), linked, N-acetyl-D-glucosamine + 24 H+ + 24 UDP  (cytoplasm)
   Genes: ERR2221355.contigs.RAST.CDS.1653

38. anteisoheptadecanoyl-lipoteichoic acid synthesis (n=24), linked, N-acetylglucosamine substituted, EC 2.7.8.-
   Anteisoheptadecanoyllipoteichoic acid (n=24), linked, unsubstituted + 24 UDP-N-acetyl-alpha-D-glucosamine(2-) <=> Anteisoheptadecanoyllipoteichoic acid (n=24), linked, N-acetyl-D-glucosamine + 24 H+ + 24 UDP  (cytoplasm)
   Genes: ERR2221355.contigs.RAST.CDS.1653

39. isotetradecanoyl-lipoteichoic acid synthesis (n=24), linked, N-acetylglucosamine substituted, EC 2.7.8.-
   Isotetradecanoyllipoteichoic acid (n=24), linked, unsubstituted + 24 UDP-N-acetyl-alpha-D-glucosamine(2-) <=> 24 H+ + Isotetradecanoyllipoteichoic acid (n=24), linked, N-acetyl-D-glucosamine + 24 UDP  (cytoplasm)
   Genes: ERR2221355.contigs.RAST.CDS.1653

40. isopentadecanoyl-lipoteichoic acid synthesis (n=24), linked, N-acetylglucosamine substituted, EC 2.7.8.-
   Isopentadecanoyllipoteichoic acid (n=24), linked, unsubstituted + 24 UDP-N-acetyl-alpha-D-glucosamine(2-) <=> 24 H+ + Isopentadecanoyllipoteichoic acid (n=24), linked, N-acetyl-D-glucosamine + 24 UDP  (cytoplasm)
   Genes: ERR2221355.contigs.RAST.CDS.1653

41. isohexadecanoyl-lipoteichoic acid synthesis (n=24), linked, N-acetylglucosamine substituted, EC 2.7.8.-
   Isohexadecanoyllipoteichoic acid (n=24), linked, unsubstituted + 24 UDP-N-acetyl-alpha-D-glucosamine(2-) <=> 24 H+ + Isohexadecanoyllipoteichoic acid (n=24), linked, N-acetyl-D-glucosamine + 24 UDP  (cytoplasm)
   Genes: ERR2221355.contigs.RAST.CDS.1653

42. isoheptadecanoyl-lipoteichoic acid synthesis (n=24), linked, N-acetylglucosamine substituted, EC 2.7.8.-
   Isoheptadecanoyllipoteichoic acid (n=24), linked, unsubstituted + 24 UDP-N-acetyl-alpha-D-glucosamine(2-) <=> 24 H+ + Isoheptadecanoyllipoteichoic acid (n=24), linked, N-acetyl-D-glucosamine + 24 UDP  (cytoplasm)
   Genes: ERR2221355.contigs.RAST.CDS.1653

43. UDP-N-acetylenolpyruvoylglucosamine reductase, EC 1.1.1.158
   H+ + NADPH + UDP-N-acetyl-3-O-(1-carboxyvinyl)-D-glucosamine => NADP+ + UDP-N-acetylmuramate  (cytoplasm)
   Genes: ERR2221355.contigs.RAST.CDS.1716

44. UDP-N-acetylmuramoyl-L-alanine synthetase, EC 6.3.2.8
   L-alanine + ATP + UDP-N-acetylmuramate => ADP + H+ + phosphate + UDP-N-acetylmuramoyl-L-alanine  (cytoplasm)
   Genes: ERR2221355.contigs.RAST.CDS.485

45. UDP-N-acetylmuramoyl-L-alanyl-D-glutamate synthetase, EC 6.3.2.9
   ATP + D-Glutamate + UDP-N-acetylmuramoyl-L-alanine => ADP + H+ + phosphate + UDP-N-acetylmuramoyl-L-alanyl-D-glutamate  (cytoplasm)
   Genes: ERR2221355.contigs.RAST.CDS.2015

46. UDP-N-acetylmuramoyl-L-alanyl-D-glutamyl-meso-2,6-diaminopimelate synthetase, EC 6.3.2.13
   meso-2,6-Diaminoheptanedioate + ATP + UDP-N-acetylmuramoyl-L-alanyl-D-glutamate => ADP + H+ + phosphate + UDP-N-acetylmuramoyl-L-alanyl-D-gamma-glutamyl-meso-2,6-diaminopimelate  (cytoplasm)
   Genes: ERR2221355.contigs.RAST.CDS.2017

47. UDP-N-acetylmuramoyl-L-alanyl-D-glutamyl-meso-2,6-diaminopimeloyl-D-alanyl-D-alanine synthetase, EC 6.3.2.15
   D-Alanyl-D-alanine + ATP + UDP-N-acetylmuramoyl-L-alanyl-D-gamma-glutamyl-meso-2,6-diaminopimelate => ADP + H+ + phosphate + UDP-N-acetylmuramoyl-L-alanyl-D-glutamyl-meso-2,6-diaminopimeloyl-D-alanyl-D-alanine  (cytoplasm)

48. Undecaprenyl diphosphate synthase, EC 2.5.1.31
   Farnesyl diphosphate + 8 Isopentenyl diphosphate => 8 Diphosphate + Undecaprenyl diphosphate  (cytoplasm)
   Genes: ERR2221355.contigs.RAST.CDS.1852

Subsystem: Cell wall biosynthesis